Chorismate biosynthesis in Staphylococcus aureus

Class: Metabolic intermediate biosynthesis. Proteins placed by automatic annotation (unreviewed entries).

Sub-pathway: chorismate from D-erythrose 4-phosphate and phosphoenolpyruvate
Step 4 of 7: shikimate dehydrogenase (NADP(+)) (EC 1.1.1.25). Genes: aroE (G3FM27), aroE78 (Q5ZEV5), aroE72 (Q5ZEV6), aroE68 (Q5ZEV7)
  shikimate + NADP(+) = 3-dehydroshikimate + NADPH + H(+) [RHEA:17737]
